EMBL GEMs Streptomyces sparsogenes ATCC 25498: Murein Biosynthesis
Organism: Streptomyces sparsogenes ATCC 25498
12 reactions and 6 genes.
The model file names no subsystems; reactions are grouped by the subsystem or pathway that their identifiers have in BiGG, VMH, KEGG or MetaCyc, so a group may be only a fragment of its pathway.

1. N-Acetylneuraminate pyruvate-lyase (ACNPLYS), EC 2.5.1.56
   N-Acetyl-D-mannosamine + H2O + Phosphoenolpyruvate => N-Acetylneuraminate + Phosphate  (cytosol)
   Genes: WP_065960549.1

2. Murein D,D-carboxypeptidase (murein5p3p) (periplasm) (MDDCP5pp), EC 3.4.16.4
   H2O + Two linked disacharide pentapeptide and tripeptide murein units (uncrosslinked, middle of chain) => D-Alanine + Two linked disacharide tetrapeptide and tripeptide murein units (uncrosslinked, middle of chain)  (periplasm)
   Genes: WP_065961712.1 or WP_065966376.1

3. Murein polymerizing transglycosylase (MPTG)
   2 Undecaprenyl-diphospho-N-acetylmuramoyl-(N-acetylglucosamine)-L-ala-D-glu-meso-2,6-diaminopimeloyl-D-ala-D-ala [cytosol] => 2 H+ [cytosol] + 2 Undecaprenyl diphosphate [cytosol] + Two linked disacharide pentapeptide murein units (uncrosslinked, middle of chain) [periplasm]
   Genes: WP_065958559.1 or WP_065961552.1

4. Murein crosslinking transpeptidase 1A:(A2pm->D-ala) (periplasm) (MCTP1App)
   Two linked disacharide pentapeptide murein units (uncrosslinked, middle of chain) => D-Alanine + Two disacharide linked murein units, pentapeptide crosslinked tetrapeptide (A2pm->D-ala) (middle of chain)  (periplasm)
   Genes: WP_065959315.1

5. Murein D,D-carboxypeptidase (murein5px4p) (periplasm) (MDDCP1pp), EC 3.4.16.4
   H2O + Two disacharide linked murein units, pentapeptide crosslinked tetrapeptide (A2pm->D-ala) (middle of chain) => D-Alanine + Two disacharide linked murein units, tetrapeptide corsslinked tetrapeptide (A2pm->D-ala) (middle of chain)  (periplasm)
   Genes: WP_065961712.1 or WP_065966376.1

6. Murein crosslinking transpeptidase 1B:(A2pm->A2pm) (periplasm) (MCTP1Bpp)
   Two linked disacharide pentapeptide murein units (uncrosslinked, middle of chain) => D-Alanyl-D-alanine + Two disacharide linked murein units, pentapeptide corsslinked tripeptide (A2pm->A2pm) (middle of chain)  (periplasm)
   Genes: WP_065959315.1

7. Murein L,D-carboxypeptidase (murein5px3p) (periplasm) (MLDCP3App), EC 3.4.17.13
   H2O + Two disacharide linked murein units, pentapeptide corsslinked tripeptide (A2pm->A2pm) (middle of chain) => D-Alanyl-D-alanine + Two disacharide linked murein units, tripeptide crosslinked tripeptide (A2pm->A2pm) (middle of chain)  (periplasm)

8. Murein D,D-carboxypeptidase (murein5p5p) (periplasm) (MDDCP3pp), EC 3.4.16.4
   H2O + Two linked disacharide pentapeptide murein units (uncrosslinked, middle of chain) => D-Alanine + Two linked disacharide pentapeptide and tetrapeptide murein units (uncrosslinked, middle of chain)  (periplasm)
   Genes: WP_065961712.1 or WP_065966376.1

9. Murein D,D-carboxypeptidase (murein5p4p) (periplasm) (MDDCP4pp), EC 3.4.16.4
   H2O + Two linked disacharide pentapeptide and tetrapeptide murein units (uncrosslinked, middle of chain) => D-Alanine + Two linked disacharide tetrapeptide murein units (uncrosslinked, middle of chain)  (periplasm)
   Genes: WP_065961712.1 or WP_065966376.1

10. Murein polymerizing transglycosylase 2 (three linked units) (MPTG2)
   Undecaprenyl-diphospho-N-acetylmuramoyl-(N-acetylglucosamine)-L-ala-D-glu-meso-2,6-diaminopimeloyl-D-ala-D-ala [cytosol] + Two linked disacharide pentapeptide murein units (uncrosslinked, middle of chain) [periplasm] => H+ [cytosol] + Undecaprenyl diphosphate [cytosol] + Three linked disacharide pentapeptide murein units (uncrosslinked, middle of chain) [periplasm]

11. Murein crosslinking transpeptidase 1A:(A2pm->D-ala) (periplasm) (MCTP2App)
   Three linked disacharide pentapeptide murein units (uncrosslinked, middle of chain) => 2 D-Alanine + Three disacharide linked murein units (pentapeptide crosslinked tetrapeptide (A2pm->D-ala) tetrapeptide corsslinked tetrapeptide (A2pm->D-ala)) (middle of chain)  (periplasm)
   Genes: WP_065959315.1

12. Murein D,D-carboxypeptidase (murein5px4px4p) (periplasm) (MDDCP2pp), EC 3.4.16.4
   H2O + Three disacharide linked murein units (pentapeptide crosslinked tetrapeptide (A2pm->D-ala) tetrapeptide corsslinked tetrapeptide (A2pm->D-ala)) (middle of chain) => D-Alanine + Three disacharide linked murein units (tetrapeptide crosslinked tetrapeptide (A2pm->D-ala) & tetrapeptide corsslinked tetrapeptide (A2pm->D-ala)) (middle of chain)  (periplasm)
   Genes: WP_065961712.1 or WP_065966376.1

Genes: WP_065960549.1, WP_065959315.1, WP_065961712.1, WP_065966376.1, WP_065958559.1, WP_065961552.1